Pathway: Phosphonate and phosphinate metabolism - Falco rusticolus (gyrfalcon)
KEGG pathway frs00440
Organism: Falco rusticolus (gyrfalcon) (Eukaryotes > Animals > Birds > Falconiformes)
The steps and any description are KEGG's general ones. This genome's genes are matched to them by orthology.
Only part of this genome's gene assignments is listed here.
Class: Metabolism > Metabolism of other amino acids

## Reactions
- 2-Aminoethylphosphonate => CMP-2-aminoethylphosphonate. CTP + 2-Aminoethylphosphonate <=> Diphosphate + CMP-2-aminoethylphosphonate (R04247, EC 2.7.7.14). Catalysed by ethanolamine-phosphate cytidylyltransferase: PCYT2 (119154739).
- CMP-2-aminoethylphosphonate => Diacylglyceryl-2-aminoethylphosphonate. CMP-2-aminoethylphosphonate + 1,2-Diacyl-sn-glycerol <=> CMP + Diacylglyceryl-2-aminoethylphosphonate (R04920, EC 2.7.8.1). Catalysed by choline/ethanolamine phosphotransferase: CEPT1 (119158608).
- N-Trimethyl-2-aminoethylphosphonate => CMP-N-trimethyl-2-aminoethylphosphonate. CTP + N-Trimethyl-2-aminoethylphosphonate <=> Diphosphate + CMP-N-trimethyl-2-aminoethylphosphonate (R02590, EC 2.7.7.15). Catalysed by choline-phosphate cytidylyltransferase: PCYT1B (119143324), PCYT1A (119156638).
- CMP-N-trimethyl-2-aminoethylphosphonate => Diacylglyceryl-N-trimethyl-2-aminoethylphosphonate. CMP-N-trimethyl-2-aminoethylphosphonate + 1,2-Diacyl-sn-glycerol <=> CMP + Diacylglyceryl-N-trimethyl-2-aminoethylphosphonate (R04922, EC 2.7.8.2). Catalysed by choline/ethanolamine phosphotransferase: CEPT1.
